MapMan bin: External stimuli response > light > red/far red light > substrate adaptor module of CUL4-DDB1 ubiquitin ligase complex > regulator component SPA
Species: Arabidopsis thaliana
Database: MapMan bin assignment (MapMan store resource 532)
Identifier: 26.1.1.4.2
Parent bin: External stimuli response > light > red/far red light > substrate adaptor module of CUL4-DDB1 ubiquitin ligase complex

Genes assigned to this bin (3):
- SPA1 (SPA (suppressor of phyA-105) protein family)
- SPA2 (SPA1-related 2)
- SPA4 (SPA1-related 4)
